Heme synthesis in Coprococcus eutactus ERR1022346
Subsystem of AGORA2 Coprococcus eutactus ERR1022346, a genome-scale metabolic model of Coprococcus eutactus ERR1022346, version 2.01. It holds 5 reactions and 4 genes.

1. Coproporphyrinogen Oxidase (O2 Required) (CPPPGO), EC 1.3.3.3
   Coproporphyrinogen III + 2 H+ + O2 => 2 CO2 + 2 H2O + Protoporphyrinogen IX  (cytosol)
   Genes: ERR1022346.contigs.RAST.CDS.2691

2. glutamate-1-semialdehyde aminotransferase (G1SAT), EC 5.4.3.8
   L-Glutamate 1-semialdehyde <=> 5-Amino-4-oxopentanoate  (cytosol)
   Genes: ERR1022346.contigs.RAST.CDS.1540

3. Porphobilinogen Synthase (PPBNGS), EC 4.2.1.24
   2 5-Amino-4-oxopentanoate => 2 H2O + H+ + Porphobilinogen  (cytosol)
   Genes: ERR1022346.contigs.RAST.CDS.1541

4. Hydroxymethylbilane Synthase (HMBS), EC 2.5.1.61, 4.3.1.8
   H2O + 4 Porphobilinogen => Hydroxymethylbilane + 4 Ammonium  (cytosol)
   Genes: ERR1022346.contigs.RAST.CDS.1543

5. Uroporphyrinogen-Iii Synthase (UPP3S), EC 4.2.1.75
   Hydroxymethylbilane => H2O + Uroporphyrinogen III  (cytosol)